# Exopolysaccharide biosynthesis - Pseudobutyrivibrio xylanivorans
KEGG pathway pxv00543
Organism: Pseudobutyrivibrio xylanivorans (Prokaryotes > Bacteria > Clostridia > Pseudobutyrivibrio)
The steps and any description are KEGG's general ones. This genome's genes are matched to them by orthology.
Class: Metabolism > Glycan biosynthesis and metabolism

Extracellular polysaccharides or exopolysaccharides (EPS) are diverse macromolecules synthesized by microorganisms and secreted into the surrounding environment. Major parts of biofilms for bacterial communities are formed by exopolysaccharides, such as colonic acid, alginate, Psl polysaccharide, poly-N-acetyl-glucosamine and vibrio polysaccharide. Other examples of EPSs include amylovoran and stewartan in plant-pathogenic bacteria, as well as industrially used xanthan.

Genes
- FXF36_14925: glycosyltransferase [K13684; EC 2.4.-.-]
- FXF36_00995: MBOAT family protein [K19294]
- FXF36_08415: MBOAT family protein [K19294]
- FXF36_15155: MBOAT family protein [K19294]
- FXF36_01025: MBOAT family protein [K19294]
- FXF36_08410: hypothetical protein [K19295]
- FXF36_06885: serine acetyltransferase [K00640; EC 2.3.1.30]
